Pentose and glucuronate interconversion in Roseivivax isoporae LMG 25204

Class: Carbohydrate metabolism. Proteins placed by automatic annotation (unreviewed entries).

Member: mannonate dehydratase (EC 4.2.1.8). Genes: uxuA (RISW2_09740, X7F587)
  D-mannonate = 2-dehydro-3-deoxy-D-gluconate + H2O [RHEA:20097]
Member: glucuronate isomerase (EC 5.3.1.12). Genes: uxaC (RISW2_09780, X7F5K9)
  aldehydo-D-galacturonate = keto-D-tagaturonate [RHEA:27702]
  D-glucuronate = D-fructuronate [RHEA:13049]
